Organism: Flavobacterium johnsoniae UW101 ATCC 17061, genome GCF_000016645.1 (Bacteroidota); 8 of 10 orthologous groups of one pathway present.

- ThrA, Homoserine dehydrogenase (COG0460; EC 1.1.1.3): FJOH_RS07750 (WP_044048256.1, 362 aa), FJOH_RS07765 (WP_012023572.1, 804 aa), FJOH_RS13360 (WP_012024641.1, 815 aa)
- MetC, Cystathionine gamma-synthase (COG0626; EC 2.5.1.48): FJOH_RS03725 (WP_012022799.1, 380 aa), FJOH_RS11120 (WP_012024198.1, 414 aa)
- MET2, Homoserine O-acetyltransferase (COG2021; EC 2.3.1.31): FJOH_RS07760 (WP_235023006.1, 327 aa)
- MET17, O-acetylhomoserine sulfhydrylase (COG2873; EC 2.5.1.49): FJOH_RS07745 (WP_012023569.1, 434 aa), FJOH_RS07775 (WP_012023574.1, 390 aa)
- MetE, Methionine synthase II (cobalamin-independent) (COG0620; EC 2.1.1.14): FJOH_RS07890 (WP_012023597.1, 774 aa), FJOH_RS19885 (WP_012025816.1, 343 aa)
- MetH1, Methionine synthase I (cobalamin-dependent), methyltransferase domain (COG0646; EC 2.1.1.13): FJOH_RS07835 (WP_012023586.1, 334 aa)
- MetH2, Methionine synthase I, cobalamin-binding domain (COG1410; EC 2.1.1.13): FJOH_RS07845 (WP_012023588.1, 891 aa)
- MetK, S-adenosylmethionine synthetase (COG0192; EC 2.5.1.6): FJOH_RS07730 (WP_012023567.1, 416 aa)
Not found in this genome: MetA (COG1897), MetK2 (COG1812)

Pathway or system: Methionine biosynthesis.
